U12 Dependent Splicing

Organism: Canis familiaris
Source: Reactome R-CFA-72165; GO: mRNA splicing, via spliceosome (GO:0000398)

Inferred computationally, by protein orthology, from the curated human pathway; names of forms and residue numbers follow that pathway's proteins.

Evidence (PubMed): 9149533, 10207048

Part of: mRNA Splicing

Steps in order:

Step 1. Formation of AT-AC B Complex
Equation: U4 ATAC:U5:U6 ATAC Complex + ATAC A Complex -> ATAC B Complex
Location: nucleoplasm
Where:
  U4 ATAC:U5:U6 ATAC Complex = complex of U4 ATAC snRNP:U6 ATAC snRNP, U5 snRNP
  U4 ATAC snRNP:U6 ATAC snRNP = complex of U4 ATAC snRNP, U6 ATAC snRNP
  U4 ATAC snRNP = complex of snRNP Sm core complex, Ghost homologue of U4atac snRNA
  snRNP Sm core complex = complex of Me2-R108,R112-SNRPB, 2xMe-SNRPD3, SNRPD2, 2xMe-SNRPD1, LOC111098242, A0A8I3P431, A0A8I3MN89
  Me2-R108,R112-SNRPB: with symmetric dimethyl-L-arginine at 108, symmetric dimethyl-L-arginine at 112
  2xMe-SNRPD3: with 2 x monomethylated residue
  2xMe-SNRPD1: with 2 x monomethylated residue
  U6 ATAC snRNP = complex of U6 ATAC snRNA, snRNP Sm core complex
  U5 snRNP = complex of PRPF6, EFTUD2, Ghost homologue of SNRNP200, Ghost homologue of U5 snRNA, TXNL4A, Ghost homologue of SNRNP40, PRPF8, DDX23, snRNP Sm core complex
  ATAC A Complex = complex of SRSF7, Ghost homologue of SRSF2, U11 snRNP, U12 snRNP, Ghost homologue of SRSF6, ZRSR2, SRSF1, capped, methylated pre-mRNA:CBC Complex
  U11 snRNP = complex of PDCD7, Ghost homologue of U11 snRNA, SNRNP48, SNRNP35 (KMT5A), snRNP Sm core complex, SNRNP25, Homologues of YBX1
  Homologues of YBX1 = any of LOC479011, A0A8I3PF62
  U12 snRNP = complex of RNPC3, SF3B, ZCRB1, Ghost homologue of ZMAT5, Ghost homologue of U12 snRNA, Ghost homologue of SF3B6, snRNP Sm core complex
  SF3B = complex of Ghost homologue of SF3B1, SF3B2, SF3B3, SF3B4, SF3B5, Ghost homologue of SF3B6, DDX42
  capped, methylated pre-mRNA:CBC Complex = complex of Ghost homologue of pre-mRNA, capped and methylated, Cap Binding Complex (CBC), RNA Polymerase II holoenzyme complex (hyperphosphorylated):TFIIF complex
  Cap Binding Complex (CBC) = complex of A0A8I3PC57, NCBP1
  RNA Polymerase II holoenzyme complex (hyperphosphorylated):TFIIF complex = complex of TFIIF, RNA Polymerase II holoenzyme complex (hyperphosphorylated)
  TFIIF = complex of GTF2F2, GTF2F1
  RNA Polymerase II holoenzyme complex (hyperphosphorylated) = complex of POLR2L, A0A8I3MSU0, POLR2H, POLR2G, POLR2C, POLR2J, POLR2E, POLR2I, POLR2D, phospho-POLR2A {O-phospho-L-serine at 1843, O-phospho-L-serine at 1847, O-phospho-L-serine at 1850, O-phospho-L-serine at 1857, O-phospho-L-serine at 1861, O-phospho-L-serine at 1864, O-phospho-L-serine at 1868, O-phospho-L-serine at 1871, O-phospho-L-serine at 1875, O-phospho-L-serine at 1878, O-phospho-L-serine at 1882, O-phospho-L-serine at 1889, O-phospho-L-serine at 1892, O-phospho-L-serine at 1896, O-phospho-L-serine at 1899, O-phospho-L-serine at 1906, O-phospho-L-serine at 1910, O-phospho-L-serine at 1913, O-phospho-L-serine at 1917, O-phospho-L-serine at 1920, O-phospho-L-serine at 1924, O-phospho-L-serine at 1927, O-phospho-L-serine at 1931, O-phospho-L-serine at 1934}, POLR2B, Ghost homologue of POLR2F
  ATAC B Complex = complex of U4 ATAC:U5:U6 ATAC Complex, ATAC A Complex
Evidence (PubMed): 27510544, 10207048
Followed by: step 2

Step 2. Formation of AT-AC C complex
Equation: ATAC B Complex -> ATAC C Complex + U4 ATAC snRNP
Location: nucleoplasm
Where:
  ATAC C Complex = complex of SRSF7, Ghost homologue of SRSF2, U11 snRNP, U5 snRNP, U12 snRNP, Ghost homologue of SRSF6, ZRSR2, SRSF1, capped, methylated pre-mRNA:CBC Complex, U6 ATAC snRNP
Evidence (PubMed): 8835860, 2524422
Followed by: step 3

Step 3. ATAC spliceosome mediated Lariat formation,5' splice site cleavage
Equation: ATAC C Complex -> ATAC C Complex
Location: nucleoplasm
Evidence (PubMed): 17940139, 11607023
Followed by: step 4

Step 4. ATAC spliceosome mediated 3' splice site cleavage, exon ligation
Equation: ATAC C Complex -> U11 snRNP + U5 snRNP + U12 snRNP + post exon ligation complex + U6 ATAC snRNP
Location: nucleoplasm
Where:
  post exon ligation complex = complex of SRSF7, polyadenylated mRNA with spliced exons, Ghost homologue of SRSF2, Ghost homologue of SRSF6, ZRSR2, SRSF1, capped, methylated pre-mRNA:CBC Complex
Evidence (PubMed): 19052544

Participating genes (43): A0A8I3MN89, A0A8I3MSU0, A0A8I3P431, A0A8I3PC57, A0A8I3PF62, DDX23, DDX42, EFTUD2, GTF2F1, GTF2F2, KMT5A, LOC111098242, LOC479011, NCBP1, PDCD7, POLR2A, POLR2B, POLR2C, POLR2D, POLR2E, POLR2G, POLR2H, POLR2I, POLR2J, POLR2L, PRPF6, PRPF8, RNPC3, SF3B2, SF3B3, SF3B4, SF3B5, SNRNP25, SNRNP48, SNRPB, SNRPD1, SNRPD2, SNRPD3, SRSF1, SRSF7, TXNL4A, ZCRB1, ZRSR2